A KEGG organism pathway
Organism: Corynebacterium camporealensis (Prokaryotes > Bacteria > Actinomycetota > Corynebacterium)
Projected from a reference pathway through KEGG orthologs, so not all of it need apply to this organism.

## Reactions
- L-Aspartate => 4-Phospho-L-aspartate. ATP + L-Aspartate <=> ADP + 4-Phospho-L-aspartate (R00480, EC 2.7.2.4). Catalysed by aspartate kinase: lysC (UL81_00855).
- Sulfate => Adenylyl sulfate. ATP + Sulfate <=> Diphosphate + Adenylyl sulfate (R00529, EC 2.7.7.4). Catalysed by sulfate adenylyltransferase subunit 1: cysNC (UL81_10505); sulfate adenylyltransferase subunit 2: mmcV (UL81_10510).
- Pyruvate + L-Aspartate 4-semialdehyde => (2S,4S)-4-Hydroxy-2,3,4,5-tetrahydrodipicolinate. L-Aspartate 4-semialdehyde + Pyruvate <=> (2S,4S)-4-Hydroxy-2,3,4,5-tetrahydrodipicolinate + H2O (R10147, EC 4.3.3.7). Catalysed by 4-hydroxy-tetrahydrodipicolinate synthase: UL81_01690, dapA (UL81_07115).
- (2S,4S)-4-Hydroxy-2,3,4,5-tetrahydrodipicolinate => 2,3,4,5-Tetrahydrodipicolinate. 2,3,4,5-Tetrahydrodipicolinate + NAD+ + H2O <=> (2S,4S)-4-Hydroxy-2,3,4,5-tetrahydrodipicolinate + NADH + H+ (R04198, EC 1.17.1.8). Catalysed by 4-hydroxy-tetrahydrodipicolinate reductase: dapB (UL81_07125).
- (2S,4S)-4-Hydroxy-2,3,4,5-tetrahydrodipicolinate => 2,3,4,5-Tetrahydrodipicolinate. 2,3,4,5-Tetrahydrodipicolinate + NADP+ + H2O <=> (2S,4S)-4-Hydroxy-2,3,4,5-tetrahydrodipicolinate + NADPH + H+ (R04199, EC 1.17.1.8). Catalysed by 4-hydroxy-tetrahydrodipicolinate reductase: dapB.

## Other genes on the map
- asd (UL81_00860): aspartate-semialdehyde dehydrogenase [K00133; EC 1.2.1.11]

The pathway described above: Monobactam biosynthesis - Corynebacterium camporealensis
KEGG pathway ccj00261
Class: Metabolism > Biosynthesis of other secondary metabolites
